Organism: Nitrincola tibetensis. Proteins placed by automatic annotation (unreviewed entries).

Member: glycerol-3-phosphate dehydrogenase [NAD(P)(+)] (EC 1.1.1.94); glycerol-3-phosphate dehydrogenase (NAD(+)) (EC 1.1.1.8). Genes: gpsA (DN062_12170, A0A364NKV0)
  sn-glycerol 3-phosphate + NAD(+) = dihydroxyacetone phosphate + NADH + H(+) [RHEA:11092]
  sn-glycerol 3-phosphate + NADP(+) = dihydroxyacetone phosphate + NADPH + H(+) [RHEA:11096]

Pathway: glycerophospholipid metabolism (membrane lipid metabolism) in Nitrincola tibetensis.
